EMBL GEMs Nocardia pneumoniae NBRC 100136: Aromatic Compounds Degradation, B Ketoadipate pathway
Organism: Nocardia pneumoniae NBRC 100136
7 reactions and 5 genes.
The model file names no subsystems; reactions are grouped by the subsystem or pathway that their identifiers have in BiGG, VMH, KEGG or MetaCyc, so a group may be only a fragment of its pathway.

- 4-Hydroxybenzoate + H+ + NADPH + O2 -> H2O + NADP+ + 3,4-Dihydroxybenzoate in the cytosol. 4 hydroxybenzoate NADPHoxygen oxidoreductase  3 hydroxylating (EC 1.14.13.33), encoded by WP_040780067.1.
- O2 + 3,4-Dihydroxybenzoate -> 2 H+ + Cis,cis-Butadiene-1,2,4-tricarboxylate in the cytosol. Protocatechuate 3 4 dioxygenase (EC 1.13.11.3), no gene assigned.
- H+ + Cis,cis-Butadiene-1,2,4-tricarboxylate -> 4-Carboxymuconolactone in the cytosol. MUCCY kt (EC 5.5.1.2), encoded by WP_083889871.1.
- H+ + NADH + O2 + Benzoate -> NAD+ + Cis-1,2-Dihydroxycyclohexa-3,5-diene-1-carboxylate in the cytosol. Benzoate 1,2-dioxygenase (EC 1.14.12.10), no gene assigned.
- NAD+ + Cis-1,2-Dihydroxycyclohexa-3,5-diene-1-carboxylate -> CO2 + NADH + Catechol in the cytosol. 1,2-dihydrodihydroxybenzoate dehydrogenase (EC 1.3.1.25), encoded by WP_040778160.1.
- H2O + 5-Oxo-4,5-dihydrofuran-2-acetate -> H+ + 3-Oxoadipate in the cytosol. 3-oxoadipate enol-lactone hydrolase (EC 3.1.1.24), encoded by WP_040776030.1 or WP_051022222.1.
- Succinyl-CoA + 3-Oxoadipate -> 3-Oxoadipyl-CoA + Succinate in the cytosol. 3-oxoadipate CoA-transferase (EC 2.8.3.6), no gene assigned.

Genes: WP_040780067.1, WP_040778160.1, WP_083889871.1, WP_040776030.1, WP_051022222.1